Peptidyl-diphthamide biosynthesis in Malassezia pachydermatis

Class: Protein modification. Proteins placed by automatic annotation (unreviewed entries).

Member: 2-(3-amino-3-carboxypropyl)histidine synthase (EC 2.5.1.108). Genes: Malapachy_2960 (A0A0M9VR83)
  L-histidyl-[translation elongation factor 2] + S-adenosyl-L-methionine = 2-[(3S)-amino-3-carboxypropyl]-L-histidyl-[translation elongation factor 2] + S-methyl-5'-thioadenosine + H(+) [RHEA:36783]
Member: diphthine methyl ester synthase (EC 2.1.1.314). Genes: Malapachy_4092 (A0A0M9VP38)
  2-[(3S)-amino-3-carboxypropyl]-L-histidyl-[translation elongation factor 2] + 4 S-adenosyl-L-methionine = diphthine methyl ester-[translation elongation factor 2] + 4 S-adenosyl-L-homocysteine + 3 H(+) [RHEA:42652]
Member. Genes: Malapachy_2578 (A0A0M9VQM4)
  2 [3Fe-4S](0)-[protein] + 2 Fe(2+)-[Dph3] + NADH = 2 [4Fe-4S](1+)-[protein] + 2 [Dph3] + NAD(+) + H(+) [RHEA:71239]
  [3Fe-4S](1+)-[protein] + Fe(2+)-[Dph3] = [3Fe-4S](0)-[protein] + Fe(3+)-[Dph3] [RHEA:71235]
Other members. Genes: Malapachy_0586 (A0A0M8MHZ1), Malapachy_2431 (A0A0M9VQF6)
